Nucleotide Salvage Pathway in Blautia schinkii DSM 10518
Subsystem of EMBL GEMs Blautia schinkii DSM 10518, a genome-scale metabolic model of Blautia schinkii DSM 10518. It holds 84 reactions and 60 genes.
The model file names no subsystems; reactions are grouped by the subsystem or pathway that their identifiers have in BiGG, VMH, KEGG or MetaCyc, so a group may be only a fragment of its pathway.

- AMP + ATP <-> 2 ADP in the cytosol. Adenylate kinase (EC 2.7.4.3), encoded by WP_044941958.1.
- AMP + GTP <-> ADP + GDP in the cytosol. Adentylate kinase (GTP) (EC 2.7.4.4), encoded by WP_044941958.1.
- ATP -> CAMP + Diphosphate in the cytosol. Adenylate cyclase (EC 4.6.1.1), no gene assigned.
- CAMP + H2O -> AMP + H+ in the cytosol. 3',5'-cyclic-nucleotide phosphodiesterase (EC 3.1.4.53), encoded by WP_044939815.1 or WP_044948040.1.
- 2 ATP + H+ -> P1,P4-Bis(5'-adenosyl) tetraphosphate + Diphosphate in the cytosol. Ap4A synthetase (EC 2.7.7), encoded by WP_044937632.1.
- P1,P4-Bis(5'-adenosyl) tetraphosphate + H2O -> 2 ADP + 2 H+ in the cytosol. Ap4A hydrolase (EC 3.6.1.41), no gene assigned.
- ATP + H+ + H2O -> ITP + Ammonium in the cytosol. ATP amine hydrolysis (spontaneous) (EC 3.5.4.18), spontaneous (no gene).
- AMP + ITP <-> ADP + IDP in the cytosol. Adentylate kinase (ITP), encoded by WP_044941958.1.
- H2O + ITP -> H+ + IDP + Phosphate in the cytosol. Nucleoside-triphosphatase (ITP) (EC 3.6.1.5), encoded by WP_044948195.1.
- H2O + ITP -> H+ + IMP + Diphosphate in the cytosol. Nucleoside triphosphate pyrophosphorylase (itp) (EC 3.6.1.8), encoded by WP_044942437.1 or WP_044946541.1.
- H2O + IMP -> Inosine + Phosphate in the cytosol. 5'-nucleotidase (IMP) (EC 3.1.3.5), encoded by WP_084171320.1.
- H2O + Inosine -> Hypoxanthine + D-Ribose in the cytosol. Inosine hydrolase (EC 3.2.2.8), encoded by WP_044944414.1 or WP_044947551.1 or WP_084171935.1.
- H2O + Hypoxanthine + NAD+ -> H+ + NADH + Xanthine in the cytosol. Hypoxanthine dehydrogenase (EC 1.17.1.4), encoded by WP_044940090.1 or WP_044944538.1 or (WP_044940033.1 and WP_044940036.1 and WP_044940039.1).
- H2O + NAD+ + Xanthine -> H+ + NADH + Urate in the cytosol. Xanthine dehydrogenase (EC 1.17.1.4), encoded by WP_044940090.1 or WP_044944538.1 or (WP_044940033.1 and WP_044940036.1 and WP_044940039.1).
- 5-Phospho-alpha-D-ribose 1-diphosphate + Xanthine -> Diphosphate + Xanthosine 5'-phosphate in the cytosol. Xanthine phosphoribosyltransferase (EC 2.4.2.8), encoded by WP_044946880.1.
- H2O + Xanthosine 5'-phosphate -> Phosphate + Xanthosine in the cytosol. 5'-nucleotidase (XMP) (EC 3.1.3.5), encoded by WP_049974762.1 or WP_084171320.1.
- H2O + Xanthosine -> D-Ribose + Xanthine in the cytosol. Xanthosine hydrolase (EC 3.2.2.1), encoded by WP_044944414.1 or WP_044947551.1.
- Hypoxanthine + 5-Phospho-alpha-D-ribose 1-diphosphate -> IMP + Diphosphate in the cytosol. Hypoxanthine phosphoribosyltransferase (Hypoxanthine) (EC 2.4.2.8), encoded by WP_044946535.1.
- Cytosine + H+ + H2O -> Ammonium + Uracil in the cytosol. Cytosine deaminase (EC 3.5.4.1), no gene assigned.
- Deoxyuridine + Phosphate <-> 2-Deoxy-D-ribose 1-phosphate + Uracil in the cytosol. Deoxyuridine phosphorylase (EC 2.4.2.4), encoded by WP_044947171.1.
- Deoxyadenosine + Phosphate <-> 2-Deoxy-D-ribose 1-phosphate + Adenine in the cytosol. Purine-nucleoside phosphorylase (Deoxyadenosine) (EC 2.4.2.1), encoded by WP_044947171.1.
- Deoxyguanosine + Phosphate <-> 2-Deoxy-D-ribose 1-phosphate + Guanine in the cytosol. Purine-nucleoside phosphorylase (Deoxyguanosine) (EC 2.4.2.4), no gene assigned.
- Phosphate + Thymidine <-> 2-Deoxy-D-ribose 1-phosphate + Thymine in the cytosol. Thymidine phosphorylase (EC 2.4.2.4), no gene assigned.
- Guanine + H+ + H2O -> Ammonium + Xanthine in the cytosol. Guanine deaminase (EC 3.5.4.3), encoded by WP_044938595.1 or WP_044942863.1 or WP_044945369.1.
- Guanine + 5-Phospho-alpha-D-ribose 1-diphosphate -> GMP + Diphosphate in the cytosol. Guanine phosphoribosyltransferase (EC 2.4.2.8), encoded by WP_044946535.1 or WP_044947420.1.
- ATP + GMP <-> ADP + GDP in the cytosol. Guanylate kinase (GMP:ATP) (EC 2.7.4.8), encoded by WP_044948078.1.
- GMP + H2O -> Guanosine + Phosphate in the cytosol. 5'-nucleotidase (GMP) (EC 3.1.3.5), encoded by WP_049974762.1 or WP_084171320.1.
- Adenine + H+ + H2O -> Hypoxanthine + Ammonium in the cytosol. Adenine deaminase (EC 3.5.4.2), encoded by WP_044938743.1 or WP_044939698.1.
- Adenine + 5-Phospho-alpha-D-ribose 1-diphosphate -> AMP + Diphosphate in the cytosol. Adenine phosphoribosyltransferase (EC 2.4.2.8), encoded by WP_044947420.1.
- Adenosine + Phosphate <-> Adenine + Alpha-D-Ribose 1-phosphate in the cytosol. Purine-nucleoside phosphorylase (Adenosine) (EC 2.4.2.1), encoded by WP_044947171.1.
- Phosphate + Uridine <-> Alpha-D-Ribose 1-phosphate + Uracil in the cytosol. Pyrimidine-nucleoside phosphorylase (uracil) (EC 2.4.2.3), encoded by WP_044947187.1.
- 5-Phospho-alpha-D-ribose 1-diphosphate + Uracil -> Diphosphate + UMP in the cytosol. Uracil phosphoribosyltransferase (EC 2.4.2.9), encoded by WP_044943315.1.
- H2O + UMP -> Phosphate + Uridine in the cytosol. 5'-nucleotidase (UMP) (EC 3.1.3.5), encoded by WP_049974762.1 or WP_084171320.1.
- ATP + Uridine -> ADP + H+ + UMP in the cytosol. Uridine kinase  ATPUridine (EC 2.7.1.48), encoded by WP_044945200.1.
- ATP + UMP <-> ADP + UDP in the cytosol. UMP kinase (EC 2.7.4.4), encoded by WP_044945273.1 or WP_044948121.1.
- GTP + Uridine -> GDP + H+ + UMP in the cytosol. Uridine kinase (GTP:Uridine) (EC 2.7.1.48), encoded by WP_044945200.1.
- ATP + CMP <-> ADP + CDP in the cytosol. Cytidylate kinase (CMP) (EC 2.7.4.25), encoded by WP_044948121.1.
- CDP + Reduced thioredoxin -> DCDP + H2O + Oxidized thioredoxin in the cytosol. Ribonucleoside-diphosphate reductase (CDP) (EC 1.17.4.1), encoded by WP_044938647.1.
- ATP + DCMP <-> ADP + DCDP in the cytosol. Cytidylate kinase (dCMP) (EC 2.7.4.25), encoded by WP_044948121.1.
- 2 GTP -> 2 Diphosphate + Cyclic diguanosine monophosphate in the cytosol. Diguanylate cyclase, encoded by WP_044936878.1 or WP_044937216.1 or WP_044937363.1 or WP_044939535.1 or WP_044941366.1 or WP_044945707.1 or WP_044947247.1 or WP_044947263.1 or WP_044948001.1 or WP_049974789.1 or WP_049974997.1 or WP_049975031.1 or WP_084171895.1 or WP_084171943.1.
- GTP + H+ + H2O -> Ammonium + XTP in the cytosol. GTP amine hydrolysis (spontaneous), spontaneous (no gene).
- H2O + XTP -> H+ + Diphosphate + Xanthosine 5'-phosphate in the cytosol. Nucleoside triphosphate pyrophosphorylase (xtp) (EC 3.6.1.66), encoded by WP_044942437.1.
- H2O + 5-Phosphoguanylyl(3->5)guanosine -> 2 GMP + H+ in the cytosol. Linear diguanylate phosphodiesterase, no gene assigned.
- ATP + UDP <-> ADP + UTP in the cytosol. Nucleoside-diphosphate kinase (ATP:UDP) (EC 2.7.4.6), no gene assigned.
- H2O + UTP -> H+ + Diphosphate + UMP in the cytosol. Nucleoside triphosphate pyrophosphorylase (utp) (EC 3.6.1.8), encoded by WP_044946541.1.
- Reduced thioredoxin + UTP -> DUTP + H2O + Oxidized thioredoxin in the cytosol. Ribonucleoside triphosphate reductase  UTP (EC 1.17.4.2), encoded by WP_044939712.1 or WP_044948217.1 or WP_044948346.1.
- DUTP + H2O -> DUMP + H+ + Diphosphate in the cytosol. DUTP diphosphatase (EC 3.6.1.23), encoded by WP_044943531.1 or WP_044946541.1.
- DUMP + H2O -> Deoxyuridine + Phosphate in the cytosol. 5'-nucleotidase (dUMP) (EC 3.1.3.89), encoded by WP_049974762.1.
- DUMP + 5,10-Methylenetetrahydrofolate -> 7,8-Dihydrofolate + DTMP in the cytosol. Thymidylate synthase (EC 2.1.1.45), encoded by WP_044939812.1 or WP_044945981.1.
- ATP + DTMP <-> ADP + DTDP in the cytosol. DTMP kinase (EC 2.7.4.9), no gene assigned.
- ATP + DTDP <-> ADP + DTTP in the cytosol. Nucleoside-diphosphate kinase (ATP:dTDP) (EC 2.7.4.6), no gene assigned.
- DTTP + H2O -> DTMP + H+ + Diphosphate in the cytosol. Nucleoside triphosphate pyrophosphorylase (dttp) (EC 3.6.1.19), encoded by WP_044946541.1.
- DTMP + H2O -> Phosphate + Thymidine in the cytosol. 5'-nucleotidase (dTMP) (EC 3.1.3.89), encoded by WP_049974762.1.
- ATP + DUMP <-> ADP + DUDP in the cytosol. Uridylate kinase (dUMP) (EC 2.7.4.9), encoded by WP_044945273.1 or WP_044948121.1.
- ATP + DUDP <-> ADP + DUTP in the cytosol. Nucleoside-diphosphate kinase (ATP:dUDP) (EC 2.7.4.6), no gene assigned.
- ATP + H+ + Nicotinate D-ribonucleotide <-> Deamino-NAD+ + Diphosphate in the cytosol. Nicotinate-nucleotide adenylyltransferase (EC 2.7.7.18), encoded by WP_044938961.1.
- CMP + H2O -> Cytidine + Phosphate in the cytosol. 5'-nucleotidase (CMP) (EC 3.1.3.91), encoded by WP_049974762.1 or WP_084171320.1.
- Cytidine + H+ + H2O -> Ammonium + Uridine in the cytosol. Cytidine deaminase (EC 3.5.4.5), encoded by WP_044942055.1.
- Cytidine + GTP -> CMP + GDP + H+ in the cytosol. Cytidine kinase (GTP) (EC 2.7.1.48), encoded by WP_044945200.1.
- AMP + H2O -> Adenosine + Phosphate in the cytosol. 5'-nucleotidase (AMP) (EC 3.1.3.5), encoded by WP_049974762.1 or WP_084171320.1.
- Adenosine + ATP -> ADP + AMP + H+ in the cytosol. Adenosine kinase (EC 2.7.1.74), encoded by WP_044941958.1.
- GTP + H2O -> GDP + H+ + Phosphate in the cytosol. Nucleoside-triphosphatase (GTP) (EC 3.6.5.6), encoded by WP_044948195.1.
- CTP + H2O -> CDP + H+ + Phosphate in the cytosol. Nucleoside-triphosphatase (CTP) (EC 3.6.1.5), encoded by WP_044948195.1.
- GTP + H2O -> GMP + H+ + Diphosphate in the cytosol. Nucleoside triphosphate pyrophosphorylase (gtp) (EC 3.6.1.8), encoded by WP_044946541.1 or WP_049974786.1.
- CTP + H2O -> CMP + H+ + Diphosphate in the cytosol. Nucleoside triphosphate pyrophosphorylase (ctp) (EC 3.6.1.8), encoded by WP_044946541.1 or WP_084171459.1.
- ATP + H2O -> AMP + H+ + Diphosphate in the cytosol. Nucleoside triphosphate pyrophosphorylase (atp) (EC 3.6.1.8), encoded by WP_044946541.1.
- GTP + H2O -> Guanosine + Inorganic triphosphate in the cytosol. Nucleoside triphosphate tripolyhydrolase, encoded by WP_044942606.1.
- ADP + Reduced thioredoxin -> DADP + H2O + Oxidized thioredoxin in the cytosol. Ribonucleoside-diphosphate reductase (ADP) (EC 1.17.4.1), encoded by WP_044938647.1.
- ATP + DAMP <-> ADP + DADP in the cytosol. Deoxyadenylate kinase (EC 2.7.4.3), encoded by WP_044941958.1 or WP_044946552.1.
- GDP + Reduced thioredoxin -> DGDP + H2O + Oxidized thioredoxin in the cytosol. Ribonucleoside-diphosphate reductase (GDP) (EC 1.17.4.1), encoded by WP_044938647.1.
- ATP + DGMP <-> ADP + DGDP in the cytosol. Deoxyguanylate kinase (dGMP:ATP) (EC 2.7.4.8), encoded by WP_044948078.1.
- ATP + DGDP <-> ADP + DGTP in the cytosol. Nucleoside-diphosphate kinase (ATP:dGDP) (EC 2.7.4.6), no gene assigned.
- DGTP + H2O -> DGMP + H+ + Diphosphate in the cytosol. Nucleoside triphosphate pyrophosphorylase (dgtp) (EC 3.6.1.19), encoded by WP_044946541.1 or WP_049974786.1.
- DGMP + H2O -> Deoxyguanosine + Phosphate in the cytosol. 5'-nucleotidase (dGMP) (EC 3.1.3.89), encoded by WP_049974762.1.
- DGTP + H2O -> Deoxyguanosine + Inorganic triphosphate in the cytosol. Nucleoside triphosphate tripolyhydrolase (EC 3.1.5.1), encoded by WP_044942606.1 or WP_044945270.1.
- Reduced thioredoxin + UDP -> DUDP + H2O + Oxidized thioredoxin in the cytosol. Ribonucleoside-diphosphate reductase (UDP) (EC 1.17.4.1), encoded by WP_044938647.1.
- ATP + Reduced thioredoxin -> DATP + H2O + Oxidized thioredoxin in the cytosol. Ribonucleoside triphosphate reductase  ATP (EC 1.17.4.2), encoded by WP_044939712.1 or WP_044948217.1 or WP_044948346.1.
- DATP + H2O -> DAMP + H+ + Diphosphate in the cytosol. Nucleoside triphosphate pyrophosphorylase (datp) (EC 3.6.1.19), encoded by WP_044946541.1.
- DAMP + H2O -> Deoxyadenosine + Phosphate in the cytosol. 5'-nucleotidase (dAMP) (EC 3.1.3.89), encoded by WP_049974762.1.
- GTP + Reduced thioredoxin -> DGTP + H2O + Oxidized thioredoxin in the cytosol. Ribonucleoside triphosphate reductase  GTP (EC 1.17.4.2), encoded by WP_044939712.1 or WP_044948217.1 or WP_044948346.1.
- CTP + Reduced thioredoxin -> DCTP + H2O + Oxidized thioredoxin in the cytosol. Ribonucleoside triphosphate reductase  CTP (EC 1.17.4.2), encoded by WP_044939712.1 or WP_044948217.1 or WP_044948346.1.
- DCTP + H2O -> DCMP + H+ + Diphosphate in the cytosol. Nucleoside triphosphate pyrophosphorylase (dctp) (EC 3.6.1.65), encoded by WP_044946541.1 or WP_084171459.1.
- DCMP + H2O -> Deoxycytidine + Phosphate in the cytosol. 5'-nucleotidase (dCMP) (EC 3.1.3.89), encoded by WP_049974762.1.
- Deoxycytidine + H+ + H2O -> Deoxyuridine + Ammonium in the cytosol. Deoxycytidine deaminase (EC 3.5.4.5), encoded by WP_044942055.1.